# Cytoskeleton organisation

Organism: Durio zibethinus
Source: MapMan bin assignment (PLAZA 5.0)

Cytoskeleton organisation > microtubular network (190):
Duzib041G0563, Duzib041G0597, Duzib041G0603, Duzib041G0767, Duzib052G0108, Duzib052G1079, Duzib068G0106, Duzib068G0118, Duzib068G0152, Duzib068G0369, Duzib068G1239, Duzib068G1445, Duzib084G0009, Duzib084G0067, Duzib084G0210, Duzib084G0394, Duzib084G0550, Duzib084G0636, Duzib084G0684, Duzib084G0842, Duzib084G1365, Duzib084G1388, Duzib084G1391, Duzib093G0008, Duzib093G0185,
Duzib093G0423, Duzib093G0492, Duzib093G0656, Duzib093G0802, Duzib093G1309, Duzib093G1343, Duzib093G1426, Duzib093G1657, Duzib093G1694, Duzib093G1931, Duzib093G2013, Duzib093G2201, Duzib106G0177, Duzib106G0405, Duzib106G0433, Duzib106G0680, Duzib106G0700, Duzib106G1052, Duzib106G1383, Duzib106G1563, Duzib106G1757, Duzib106G2033, Duzib106G2041, Duzib106G2056, Duzib114G0371,
Duzib114G0845, Duzib114G0930, Duzib114G0971, Duzib116G0257, Duzib116G0269, Duzib116G0882, Duzib128G0478, Duzib128G0524, Duzib128G0646, Duzib128G1219, Duzib128G1251, Duzib128G1374, Duzib128G1416, Duzib128G1422, Duzib128G1637, Duzib128G1870, Duzib128G2000, Duzib128G2035, Duzib132G0039, Duzib132G0123, Duzib132G0126, Duzib132G0506, Duzib133G0226, Duzib133G0430, Duzib133G0471,
Duzib133G0990, Duzib133G1216, Duzib138G0041, Duzib138G0045, Duzib138G0200, Duzib138G0443, Duzib147G0005, Duzib147G0155, Duzib147G0545, Duzib147G0621, Duzib147G0668, Duzib147G0725, Duzib147G0825, Duzib147G0904, Duzib147G1503, Duzib147G1569, Duzib150G0072, Duzib150G0215, Duzib150G0382, Duzib150G0587, Duzib150G0605, Duzib150G0790, Duzib150G1013, Duzib150G1244, Duzib151G0074,
Duzib151G0614, Duzib151G0632, Duzib151G0684, Duzib151G1033, Duzib160G0090, Duzib160G0685, Duzib160G0824, Duzib168G0519, Duzib168G0694, Duzib168G0821, Duzib168G0831, Duzib168G1446, Duzib168G1551, Duzib168G1759, Duzib168G1926, Duzib168G2164, Duzib168G2250, Duzib168G2340, Duzib170G0037, Duzib170G0369, Duzib170G0496, Duzib170G0721, Duzib170G0897, Duzib177G0114, Duzib177G0241,
Duzib177G0381, Duzib177G0722, Duzib177G1109, Duzib186G0002, Duzib187G0106, Duzib187G0132, Duzib187G0422, Duzib187G0459, Duzib187G1106, Duzib187G1330, Duzib187G1475, Duzib187G1520, Duzib187G1539, Duzib192G0544, Duzib192G0787, Duzib205G0287, Duzib205G0527, Duzib205G0664, Duzib205G0836, Duzib205G0906, Duzib205G1298, Duzib205G1383, Duzib205G1405, Duzib205G1712, Duzib205G1814,
Duzib211G0600, Duzib212G0041, Duzib212G0098, Duzib212G0106, Duzib212G0594, Duzib212G0718, Duzib212G0747, Duzib213G0002, Duzib213G0023, Duzib213G0308, Duzib213G0723, Duzib215G0001, Duzib235G0067, Duzib235G0387, Duzib235G0922, Duzib235G0937, Duzib235G1311, Duzib235G1463, Duzib248G0611, Duzib248G0884, Duzib248G1170, Duzib248G1465, Duzib248G1551, Duzib251G0243, Duzib251G0932,
Duzib264G0030, Duzib264G0265, Duzib264G0485, Duzib264G0515, Duzib264G1066, Duzib264G1114, Duzib268G0097, Duzib268G0306, Duzib268G0673, Duzib268G0812, Duzib268G1179, Duzib268G1578, Duzib268G1671, Duzib268G1675, Duzib268G1676

Cytoskeleton organisation > microfilament network (186):
Duzib213G0685, Duzib138G1470, Duzib052G0298, Duzib168G1874, Duzib268G1303, Duzib106G2006, Duzib068G0979, Duzib133G1300, Duzib168G1302, Duzib106G1108, Duzib128G1462, Duzib248G1142, Duzib138G1788, Duzib132G1210, Duzib205G0246, Duzib211G0550, Duzib187G0492, Duzib106G1897, Duzib211G0525, Duzib187G1225, Duzib187G0833, Duzib150G0783, Duzib177G0968, Duzib106G0969, Duzib211G0241,
Duzib168G2128, Duzib151G0295, Duzib151G0381, Duzib150G1538, Duzib168G0448, Duzib150G0392, Duzib138G0329, Duzib268G0333, Duzib128G1991, Duzib093G1833, Duzib268G0735, Duzib150G0452, Duzib128G1465, Duzib192G0422, Duzib264G0093, Duzib106G1926, Duzib114G0162, Duzib211G0301, Duzib128G0296, Duzib187G1805, Duzib068G0582, Duzib187G0532, Duzib106G1916, Duzib187G1421, Duzib251G0611,
Duzib212G0351, Duzib248G0067, Duzib168G1767, Duzib128G1726, Duzib138G1660, Duzib212G0402, Duzib132G0954, Duzib133G0568, Duzib160G0037, Duzib132G0623, Duzib084G1329, Duzib093G1166, Duzib177G0461, Duzib168G0969, Duzib093G0875, Duzib168G0596, Duzib133G0681, Duzib093G2159, Duzib106G1058, Duzib187G1579, Duzib150G1554, Duzib052G1111, Duzib177G0144, Duzib177G0755, Duzib168G1284,
Duzib213G0644, Duzib106G0881, Duzib213G0148, Duzib093G2174, Duzib106G0607, Duzib138G0976, Duzib235G1291, Duzib211G0465, Duzib168G1629, Duzib251G0677, Duzib251G0412, Duzib187G1997, Duzib248G1434, Duzib150G0802, Duzib168G0614, Duzib248G1579, Duzib168G0447, Duzib150G1020, Duzib268G0281, Duzib133G0925, Duzib248G0471, Duzib264G0202, Duzib150G0166, Duzib132G0975, Duzib114G0734,
Duzib212G0118, Duzib147G0219, Duzib084G0864, Duzib211G0338, Duzib211G0020, Duzib205G0377, Duzib248G0661, Duzib264G0385, Duzib116G0851, Duzib150G0947, Duzib168G2381, Duzib147G0224, Duzib138G1162, Duzib106G1291, Duzib093G1174, Duzib133G0431, Duzib138G0632, Duzib068G0688, Duzib128G0395, Duzib205G0165, Duzib205G1037, Duzib106G0274, Duzib264G0354, Duzib168G0243, Duzib170G0241,
Duzib138G1205, Duzib132G0767, Duzib235G0308, Duzib205G1668, Duzib205G1063, Duzib151G0425, Duzib235G0736, Duzib147G0863, Duzib212G0693, Duzib192G0823, Duzib213G0306, Duzib170G0597, Duzib268G0392, Duzib138G1862, Duzib212G0541, Duzib213G1041, Duzib170G1077, Duzib052G0238, Duzib128G1400, Duzib133G0642, Duzib151G0506, Duzib138G1072, Duzib138G0527, Duzib068G0581, Duzib264G0782,
Duzib147G0054, Duzib084G0935, Duzib133G0488, Duzib170G0125, Duzib268G0638, Duzib168G1377, Duzib248G0218, Duzib268G0808, Duzib132G1120, Duzib170G0436, Duzib152G0002, Duzib084G0505, Duzib128G0361, Duzib205G0639, Duzib170G0877, Duzib068G1195, Duzib168G1087, Duzib114G0047, Duzib248G0793, Duzib187G0220, Duzib248G0210, Duzib106G1043, Duzib147G0429, Duzib128G0162, Duzib093G0209,
Duzib138G0634, Duzib248G0058, Duzib147G1366, Duzib187G1062, Duzib170G1104, Duzib052G0285, Duzib205G0144, Duzib133G0219, Duzib150G1287, Duzib168G1853, Duzib168G1971

Cytoskeleton organisation > actin and tubulin folding (43):
- Duzib041G0210
- Duzib052G1161
- Duzib052G1226
- Duzib068G1026
- Duzib093G1085
- Duzib093G1926
- Duzib106G0868
- Duzib106G1656
- Duzib114G0643
- Duzib116G0529
- Duzib128G0144
- Duzib128G0644
- Duzib128G1629
- Duzib128G1753
- Duzib128G2031
- Duzib132G0203
- Duzib132G0545
- Duzib132G0858
- Duzib133G0408
- Duzib133G0655
- Duzib147G0344
- Duzib147G1120
- Duzib147G1529
- Duzib151G0878
- Duzib177G0227
- Duzib177G1065
- Duzib177G1081
- Duzib177G1121
- Duzib187G0098
- Duzib187G0891
- Duzib187G1092
- Duzib187G1462
- Duzib192G0549
- Duzib205G1185
- Duzib212G0780
- Duzib213G0292
- Duzib213G0739
- Duzib235G0692
- Duzib248G0682
- Duzib251G0195
- Duzib264G0906
- Duzib268G0205
- Duzib268G1391

Cytoskeleton organisation > nuclear dynamics (21):
- Duzib147G1298
- Duzib248G1197
- Duzib128G1865
- Duzib213G0264
- Duzib268G0697
- Duzib177G0752
- Duzib138G0922
- Duzib211G0355
- Duzib264G0128
- Duzib128G1566
- Duzib248G1050
- Duzib116G0018
- Duzib177G0419
- Duzib068G0700
- Duzib170G0955
- Duzib251G0529
- Duzib106G0442
- Duzib128G0945
- Duzib251G0850
- Duzib128G0026
- Duzib168G1720

Cytoskeleton organisation > plastid movement (13):
Duzib041G0218, Duzib068G0347, Duzib093G1476, Duzib093G2000, Duzib116G0669, Duzib116G0831, Duzib138G0198, Duzib147G0545, Duzib150G1333, Duzib168G0236, Duzib168G0319, Duzib187G0859, Duzib251G0123

Cytoskeleton organisation > cytoskeleton-plasma membrane-cell wall interface (7):
Duzib132G1258 Duzib147G0971 Duzib151G1125 Duzib187G0021 Duzib212G0624 Duzib248G0731 Duzib264G0043

Cytoskeleton organisation > endoplasmic reticulum-cytoskeleton-plasma membrane interface (19):
Duzib138G0632, Duzib268G0486, Duzib205G1914, Duzib151G0992, Duzib106G2015, Duzib084G0542, Duzib084G0648, Duzib133G1495, Duzib268G1103, Duzib205G2027, Duzib205G0488, Duzib133G1332, Duzib084G1125, Duzib138G0606, Duzib177G1203, Duzib068G0204, Duzib138G1806, Duzib133G0431, Duzib068G0052

Identifier: 20
Child terms with annotated genes: Cytoskeleton organisation > microtubular network (190); Cytoskeleton organisation > microfilament network (186); Cytoskeleton organisation > actin and tubulin folding (43); Cytoskeleton organisation > nuclear dynamics (21); Cytoskeleton organisation > plastid movement (13); Cytoskeleton organisation > cytoskeleton-plasma membrane-cell wall interface (7); Cytoskeleton organisation > endoplasmic reticulum-cytoskeleton-plasma membrane interface (19)
